LPS core biosynthesis in Celerinatantimonas diazotrophica

Class: Bacterial outer membrane biogenesis. Proteins placed by automatic annotation (unreviewed entries).

Member: D-glycero-beta-D-manno-heptose-7-phosphate kinase (EC 2.7.1.167); D-glycero-beta-D-manno-heptose 1-phosphate adenylyltransferase (EC 2.7.7.70). Genes: hldE (EV690_3171, A0A4R1J9C6)
  D-glycero-beta-D-manno-heptose 7-phosphate + ATP = D-glycero-beta-D-manno-heptose 1,7-bisphosphate + ADP + H(+) [RHEA:27473]
  D-glycero-beta-D-manno-heptose 1-phosphate + ATP + H(+) = ADP-D-glycero-beta-D-manno-heptose + diphosphate [RHEA:27465]
Member: lipid IVA 3-deoxy-D-manno-octulosonic acid transferase (EC 2.4.99.12). Genes: EV690_3643 (A0A4R1J7K7)
  lipid IVA (E. coli) + CMP-3-deoxy-beta-D-manno-octulosonate = alpha-Kdo-(2->6)-lipid IVA (E. coli) + CMP + H(+) [RHEA:28066]
Member: 3-deoxy-D-manno-octulosonic acid kinase (EC 2.7.1.166). Genes: kdkA (EV690_3647, A0A4R1J7P7)
  an alpha-Kdo-(2->6)-lipid IVA + ATP = a 4-O-phospho-alpha-Kdo-(2->6)-lipid IVA + ADP + H(+) [RHEA:74271]
